Entner-Doudoroff pathway in Marinomonas rhizomae

Class: Carbohydrate metabolism. Proteins placed by automatic annotation (unreviewed entries).

Member: phosphogluconate dehydratase (EC 4.2.1.12). Genes: edd (DFP80_10899, A0A366J5Z4)
  6-phospho-D-gluconate = 2-dehydro-3-deoxy-6-phospho-D-gluconate + H2O [RHEA:17277]
